Mitogen-activated protein kinase kinase kinase 7 (MAP3K7, UniProt A2VDU3)

Organism: Bos taurus
EC: 2.7.11.25

Function:
Serine/threonine kinase which acts as an essential component of the MAP kinase signal transduction pathway. Plays an important role in the cascades of cellular responses evoked by changes in the environment. Mediates signal transduction of TRAF6, various cytokines including interleukin-1 (IL-1), transforming growth factor-beta (TGFB), TGFB-related factors like BMP2 and BMP4, toll-like receptors (TLR), tumor necrosis factor receptor CD40 and B-cell receptor (BCR). Ceramides are also able to activate MAP3K7/TAK1. Once activated, acts as an upstream activator of the MKK/JNK signal transduction cascade and the p38 MAPK signal transduction cascade through the phosphorylation and activation of several MAP kinase kinases like MAP2K1/MEK1, MAP2K3/MKK3, MAP2K6/MKK6 and MAP2K7/MKK7. These MAP2Ks in turn activate p38 MAPKs, c-jun N-terminal kinases (JNKs) and I-kappa-B kinase complex (IKK). Both p38 MAPK and JNK pathways control the transcription factors activator protein-1 (AP-1), while nuclear factor-kappa B is activated by IKK. MAP3K7 activates also IKBKB and MAPK8/JNK1 in response to TRAF6 signaling and mediates BMP2-induced apoptosis. In osmotic stress signaling, plays a major role in the activation of MAPK8/JNK1, but not that of NF-kappa-B (By similarity). Promotes TRIM5 capsid-specific restriction activity (By similarity).

Regulation:
TNF receptor-associated factor 6 activates (+) Mitogen-activated protein kinase kinase kinase 7
Mitogen-activated protein kinase kinase kinase 7 activates (+) Mitogen-activated protein kinase kinase kinase 14
TNF receptor-associated factor 6 activates (+) [Mitogen-activated protein kinase kinase kinase 7:TAB Complex]
[Mitogen-activated protein kinase kinase kinase 7:TAB Complex] activates (+) Mitogen-activated protein kinase kinase kinase 14
[Mitogen-activated protein kinase kinase kinase 7:TAB Complex] activates (+) Dual specificity mitogen-activated protein kinase kinase 4 and Phosphate
Mitogen-activated protein kinase kinase kinase 7 activates (+) Dual specificity mitogen-activated protein kinase kinase 4 + Phosphate